Pathway: Taurine and hypotaurine metabolism - Hippocampus comes (tiger tail seahorse)
KEGG pathway hcq00430
Organism: Hippocampus comes (tiger tail seahorse) (Eukaryotes > Animals > Fishes > other Teleostei)
The steps and any description are KEGG's general ones. This genome's genes are matched to them by orthology.
Class: Metabolism > Metabolism of other amino acids

Reactions
  L-Cysteine => 3-Sulfino-L-alanine. L-Cysteine + Oxygen <=> 3-Sulfino-L-alanine (R00893, EC 1.13.11.20). Catalysed by cysteine dioxygenase: cdo1 (109526457).
  L-Cysteate => Taurine. L-Cysteate <=> Taurine + CO2 (R01682, EC 4.1.1.15). Catalysed by glutamate decarboxylase: gad1a (109507890), gad3 (109524143).
  Taurine => 5-L-Glutamyl-taurine. (5-L-Glutamyl)-peptide + Taurine <=> Peptide + 5-L-Glutamyl-taurine (R01687, EC 2.3.2.2). Catalysed by gamma-glutamyltranspeptidase / glutathione hydrolase: 109512748, ggt7 (109514990); gamma-glutamyltranspeptidase / glutathione hydrolase / leukotriene-C4 hydrolase: ggt1a (109511300), ggt5a (109511305), 109511675, ggt5b (109523611).
  Taurine => Taurocholate. Choloyl-CoA + Taurine <=> CoA + Taurocholate (R03720, EC 2.3.1.65). Catalysed by bile acid-CoA:amino acid N-acyltransferase: 109522368.
  3-Sulfino-L-alanine => Hypotaurine. 3-Sulfino-L-alanine <=> Hypotaurine + CO2 (R02466, EC 4.1.1.15). Catalysed by glutamate decarboxylase: gad1a, gad3.
  Cysteamine => Hypotaurine. Cysteamine + Oxygen <=> Hypotaurine (R02467, EC 1.13.11.19). Catalysed by cysteamine dioxygenase: 109510061, adoa (109529318).
